Cellulose degradation in Cercospora zeae-maydis SCOH1-5

Class: Glycan metabolism. Proteins placed by automatic annotation (unreviewed entries).

Other members. Genes: CERZMDRAFT_101091 (A0A6A6F652), CERZMDRAFT_113714 (A0A6A6F799), CERZMDRAFT_113319 (A0A6A6FAK1), CERZMDRAFT_43305 (A0A6A6FDQ4), CERZMDRAFT_84310 (A0A6A6FGS2), CERZMDRAFT_59049 (A0A6A6FHI4)
